Pyruvate metabolism - Cucumis melo (muskmelon)
KEGG pathway cmo00620
Organism: Cucumis melo (muskmelon) (Eukaryotes > Plants > Eudicots > Cucumber family)
Projected from a reference pathway through KEGG orthologs, so not all of it need apply to this organism.
Class: Metabolism > Carbohydrate metabolism

[C4-dicarboxylic acid cycle, NADP - malic enzyme type (module M00172, complete in this genome)]
Step 1: Phosphoenolpyruvate => Oxaloacetate. Orthophosphate + Oxaloacetate <=> H2O + Phosphoenolpyruvate + CO2 (R00345, EC 4.1.1.31). Catalysed by phosphoenolpyruvate carboxylase: 103495501, 103501810, 103504604.
Step 2: Oxaloacetate <=> (S)-Malate. (S)-Malate + NADP+ <=> Oxaloacetate + NADPH + H+ (R00343, EC 1.1.1.82). Catalysed by malate dehydrogenase (NADP+): 103489426.
Step 3: (S)-Malate <=> Pyruvate + CO2. (S)-Malate + NADP+ <=> Pyruvate + CO2 + NADPH + H+ (R00216, EC 1.1.1.40). Catalysed by malate dehydrogenase (oxaloacetate-decarboxylating)(NADP+): 103488170, 103489969, 103492256, 103500782.
Step 4: Pyruvate <=> Phosphoenolpyruvate. ATP + Pyruvate + Orthophosphate <=> AMP + Phosphoenolpyruvate + Diphosphate (R00206, EC 2.7.9.1). Catalysed by pyruvate, orthophosphate dikinase: 103483770.

[Pyruvate oxidation, pyruvate => acetyl-CoA (module M00307, complete in this genome)]
Step 1: Pyruvate + Thiamin diphosphate => 2-(alpha-Hydroxyethyl)thiamine diphosphate. Pyruvate + Thiamin diphosphate <=> 2-(alpha-Hydroxyethyl)thiamine diphosphate + CO2 (R00014, EC 1.2.4.1). Catalysed by pyruvate dehydrogenase E1 component subunit alpha: 103489051, 103496415, 103498837; pyruvate dehydrogenase E1 component subunit beta: 103487742, 103498877.
Step 2: 2-(alpha-Hydroxyethyl)thiamine diphosphate + Enzyme N6-(lipoyl)lysine <=> [Dihydrolipoyllysine-residue acetyltransferase] S-acetyldihydrolipoyllysine + Thiamin diphosphate (R03270, EC 1.2.4.1). Catalysed by pyruvate dehydrogenase E1 component subunit alpha: 103489051, 103496415, 103498837; pyruvate dehydrogenase E1 component subunit beta: 103487742, 103498877.
Step 3: [Dihydrolipoyllysine-residue acetyltransferase] S-acetyldihydrolipoyllysine <=> Acetyl-CoA + Enzyme N6-(dihydrolipoyl)lysine. Acetyl-CoA + Enzyme N6-(dihydrolipoyl)lysine <=> CoA + [Dihydrolipoyllysine-residue acetyltransferase] S-acetyldihydrolipoyllysine (R02569, EC 2.3.1.12). Catalysed by pyruvate dehydrogenase E2 component (dihydrolipoyllysine-residue acetyltransferase): 103489270, 103490036, 103496483, 103500056.
* Alternative to steps 1-3: Pyruvate => Acetyl-CoA. Pyruvate + CoA + NAD+ <=> Acetyl-CoA + CO2 + NADH + H+ (R00209, EC 1.2.1.104). Catalysed by pyruvate dehydrogenase E1 component subunit alpha: 103489051, 103496415, 103498837; pyruvate dehydrogenase E1 component subunit beta: 103487742, 103498877; dihydrolipoyl dehydrogenase: 103483908, 103497765, 103497796; pyruvate dehydrogenase E2 component (dihydrolipoyllysine-residue acetyltransferase): 103489270, 103490036, 103496483, 103500056.
Step 4: Enzyme N6-(dihydrolipoyl)lysine <=> Enzyme N6-(lipoyl)lysine. Enzyme N6-(dihydrolipoyl)lysine + NAD+ <=> Enzyme N6-(lipoyl)lysine + NADH + H+ (R07618, EC 1.8.1.4). Catalysed by dihydrolipoyl dehydrogenase: 103483908, 103497765, 103497796.

[Further reactions]
* Oxaloacetate <=> (S)-Malate. (S)-Malate + NAD+ <=> Oxaloacetate + NADH + H+ (R00342, EC 1.1.1.37). Catalysed by malate dehydrogenase: 103483128, 103499421; malate dehydrogenase: 103484892, 103492856, 103492923, 103494326.
* Phosphoenolpyruvate => Pyruvate. ATP + Pyruvate <=> ADP + Phosphoenolpyruvate (R00200, EC 2.7.1.40). Catalysed by pyruvate kinase: 103484139, 103488792, 103491219, 103491640, 103494833, 103500862, 103500863, 103504001.
* Acetyl phosphate => Acetate. Acetyl phosphate + H2O <=> Acetate + Orthophosphate (R00317, EC 3.6.1.7). Catalysed by acylphosphatase: 103500820.
* Acetate <=> Acetyl adenylate. ATP + Acetate <=> Diphosphate + Acetyl adenylate (R00316, EC 6.2.1.1). Catalysed by acetyl-CoA synthetase: 103491691, 103502952; acetate/butyrate---CoA ligase: 103483883.
* Acetyl adenylate <=> Acetyl-CoA. Acetyl adenylate + CoA <=> AMP + Acetyl-CoA (R00236, EC 6.2.1.1). Catalysed by acetyl-CoA synthetase: 103491691, 103502952; acetate/butyrate---CoA ligase: 103483883.
* Acetyl-CoA => Acetoacetyl-CoA. 2 Acetyl-CoA <=> CoA + Acetoacetyl-CoA (R00238, EC 2.3.1.9). Catalysed by acetyl-CoA C-acetyltransferase: 103500505, 103502200.
* Acetyl-CoA => (S)-Malate. (S)-Malate + CoA <=> Acetyl-CoA + H2O + Glyoxylate (R00472, EC 2.3.3.9). Catalysed by malate synthase: 103484282.
* (S)-Malate <=> Pyruvate. (S)-Malate + NAD+ <=> Pyruvate + CO2 + NADH + H+ (R00214, EC 1.1.1.39). Catalysed by malate dehydrogenase (decarboxylating): 103483428, 103499065.
* Acetyl-CoA => Malonyl-CoA. ATP + Acetyl-CoA + HCO3- <=> ADP + Orthophosphate + Malonyl-CoA (R00742, EC 6.4.1.2). Catalysed by acetyl-CoA carboxylase, biotin carboxylase subunit: 103491380; acetyl-CoA carboxylase carboxyl transferase subunit alpha: 103483284, 103490986; acetyl-CoA carboxylase carboxyl transferase subunit beta: accD (11123094); acetyl-CoA carboxylase biotin carboxyl carrier protein: 103492902, 103496408; acetyl-CoA carboxylase / biotin carboxylase 1: 103499285.
* Acetyl-CoA => alpha-Isopropylmalate. alpha-Isopropylmalate + CoA <=> Acetyl-CoA + 3-Methyl-2-oxobutanoic acid + H2O (R01213, EC 2.3.3.13). Catalysed by 2-isopropylmalate synthase: 103496846.
* (R)-Lactate => Pyruvate. (R)-Lactate + 2 Ferricytochrome c <=> Pyruvate + 2 Ferrocytochrome c + 2 H+ (R00197, EC 1.1.2.4). Catalysed by D-lactate dehydrogenase (cytochrome): 103486719.
* Oxaloacetate <=> Phosphoenolpyruvate. ATP + Oxaloacetate <=> ADP + Phosphoenolpyruvate + CO2 (R00341, EC 4.1.1.49). Catalysed by phosphoenolpyruvate carboxykinase (ATP): 103484904, 103495751, 103503632.
* Phosphoenolpyruvate => Pyruvate. Nucleoside triphosphate + Pyruvate <=> NDP + Phosphoenolpyruvate (R02320, EC 2.7.1.40). Catalysed by pyruvate kinase: 103484139, 103488792, 103491219, 103491640, 103494833, 103500862, 103500863, 103504001.
* (S)-Malate <=> Fumarate. (S)-Malate <=> Fumarate + H2O (R01082, EC 4.2.1.2). Catalysed by fumarate hydratase, class II: 103494751.
* (S)-Lactate <=> Pyruvate. (S)-Lactate + NAD+ <=> Pyruvate + NADH + H+ (R00703, EC 1.1.1.27). Catalysed by L-lactate dehydrogenase: 103482619.
* Ethanol <=> Acetaldehyde. Ethanol + NADP+ <=> Acetaldehyde + NADPH + H+ (R00746, EC 1.1.1.2). Catalysed by alcohol dehydrogenase (NADP+): 103486249, 103490497, 103490503, 103490511, 103490519.
* Acetaldehyde <=> Acetate. Acetaldehyde + NAD+ + H2O <=> Acetate + NADH + H+ (R00710, EC 1.2.1.3). Catalysed by aldehyde dehydrogenase (NAD+): 103487598, 103487599, 103491518, 103493917, 103494364, 103496058; aldehyde dehydrogenase family 7 member A1: 103500684.
* Ethanol <=> Acetaldehyde. Ethanol + NAD+ <=> Acetaldehyde + NADH + H+ (R00754, EC 1.1.1.1). Catalysed by alcohol dehydrogenase: 103482770, 103482867; S-(hydroxymethyl)glutathione dehydrogenase / alcohol dehydrogenase: 103488078, 103498931, 103502638, 103502639, 103502640; alcohol dehydrogenase class-P: ADH1 (103500074), 103503178, 127149854.
* (R)-S-Lactoylglutathione => (R)-Lactate. (R)-S-Lactoylglutathione + H2O <=> Glutathione + (R)-Lactate (R01736, EC 3.1.2.6). Catalysed by hydroxyacylglutathione hydrolase: 103494619, 103496764.
* Methylglyoxal => (R)-Lactate. (R)-Lactate <=> Methylglyoxal + H2O (R09796, EC 4.2.1.130). Catalysed by D-lactate dehydratase: 103494789.
* (R)-S-Lactoylglutathione <=> Methylglyoxal. (R)-S-Lactoylglutathione <=> Glutathione + Methylglyoxal (R02530, EC 4.4.1.5). Catalysed by lactoylglutathione lyase: 103484618, 103485234, 103497944, 103501042, 103501281, 103501576.

[Compounds on the reference map, across all species]
Pyruvate; Acetyl-CoA; Acetate; Oxaloacetate; Succinate; Formate; Thiamin diphosphate; Phosphoenolpyruvate; Malonyl-CoA; Acetaldehyde; Fumarate; (S)-Malate; (S)-Lactate; Acetyl phosphate; (R)-Lactate; Acetoacetyl-CoA; (S)-Lactaldehyde; Ethanol; Methylglyoxal; (R)-Lactaldehyde; (R)-2-Hydroxybutane-1,2,4-tricarboxylate; (R)-2-Ethylmalate; alpha-Isopropylmalate; Acetylenedicarboxylate; (R)-S-Lactoylglutathione; 2-Hydroxyethylenedicarboxylate; 2-(alpha-Hydroxyethyl)thiamine diphosphate; Acetyl adenylate; 2-Propylmalate; Enzyme N6-(lipoyl)lysine; Enzyme N6-(dihydrolipoyl)lysine; [Dihydrolipoyllysine-residue acetyltransferase] S-acetyldihydrolipoyllysine

[Modules complete in this genome]
* C4-dicarboxylic acid cycle, NADP - malic enzyme type (M00172)
* CAM (Crassulacean acid metabolism), dark (M00168)
* Pyruvate oxidation, pyruvate => acetyl-CoA (M00307)
* CAM (Crassulacean acid metabolism), light (M00169)

[Related pathways]
* Glycolysis / Gluconeogenesis; Citrate cycle (TCA cycle); Fatty acid biosynthesis; Alanine, aspartate and glutamate metabolism; Glycine, serine and threonine metabolism; Valine, leucine and isoleucine biosynthesis; Lysine biosynthesis; Glyoxylate and dicarboxylate metabolism; Propanoate metabolism; Butanoate metabolism; Nicotinate and nicotinamide metabolism
